Organism: Oryza sativa Japonica Group
Source: MapMan bin assignment (MapMan store resource 541)

Transcription factor (2):
- LOC4325922 (DELLA protein SLN1)
- LOC4333860 (DELLA protein SLR1-like)

Ubiquitin protein ligase (2):
LOC4347374 LOC4345912

MapMan bin: External stimuli response > salinity > gibberellin-abscisic acid signalling pathways crosstalk
Identifier: 26.6.2
Parent bin: External stimuli response > salinity
Child terms with annotated genes: External stimuli response > salinity > gibberellin-abscisic acid signalling pathways crosstalk > transcription factor (DELLA) (2); External stimuli response > salinity > gibberellin-abscisic acid signalling pathways crosstalk > ubiquitin protein ligase (XERICO) (2)
